Glycosphingolipid biosynthesis - globo and isoglobo series - Pempheris klunzingeri
KEGG pathway pklu00603
Organism: Pempheris klunzingeri (Eukaryotes > Animals > Fishes > other Teleostei)
Genes are placed on KEGG's reference pathway by orthology. The organism may not use every step.
Only part of this genome's gene assignments is listed here.
Class: Metabolism > Glycan biosynthesis and metabolism

Reactions:
* Lactosylceramide => iGb3-Cer. UDP-D-galactose + Lactosylceramide <=> UDP + iGb3-Cer (R11320, EC 2.4.1.87). Catalysed by alpha-1,3-galactosyltransferase 2: 139202231.
* Globotriaosylceramide => Lactosylceramide. H2O + Globotriaosylceramide <=> D-Galactose + Lactosylceramide (R05961, EC 3.2.1.22). Catalysed by alpha-galactosidase: gla (139207257).
* (Gal)4 (GalNAc)1 (Glc)1 (GlcNAc)1 (Cer)1 => (Gal)4 (GalNAc)1 (Glc)1 (GlcNAc)1 (LFuc)1 (Cer)1. GDP-L-fucose + G00103 <=> GDP + G00104 (R05904, EC 2.4.1.152). Catalysed by 4-galactosyl-N-acetylglucosaminide 3-alpha-L-fucosyltransferase: fut9a (139212154).
* Galactosylgloboside => Monosialylgalactosylgloboside. CMP-N-acetylneuraminate + Galactosylgloboside <=> CMP + Monosialylgalactosylgloboside (R05967, EC 2.4.3.2). Catalysed by beta-galactoside alpha-2,3-sialyltransferase (sialyltransferase 4B): st3gal2 (139201295).
* Monosialylgalactosylgloboside => V3(NeuAc)2-Gb5Cer. Monosialylgalactosylgloboside + CMP-N-acetylneuraminate <=> V3(NeuAc)2-Gb5Cer + CMP (R13175, EC 2.4.3.8). Catalysed by alpha-N-acetylneuraminate alpha-2,8-sialyltransferase (sialyltransferase 8A): st8sia1 (139221684).
